Isoprenoid biosynthesis in Nitrosopumilus maritimus SCM1

Genome GCF_000018465.1 (Nitrososphaerota); 6 of 18 orthologous groups present.

- GldA, Glycerol dehydrogenase (COG0371; EC 1.1.1.6): NMAR_RS09240 (WP_012216111.1, 354 aa)
- PksG, 3-hydroxy-3-methylglutaryl CoA synthase (COG3425; EC 2.3.3.10): NMAR_RS04425 (WP_012215211.1, 464 aa)
- HMG1, Hydroxymethylglutaryl-CoA reductase (COG1257; EC 1.1.1.34): NMAR_RS08355 (WP_012215943.1, 418 aa)
- ERG12, Mevalonate kinase (COG1577; EC 2.7.1.36): NMAR_RS01675 (WP_012214698.1, 313 aa)
- Idi, Isopentenyldiphosphate isomerase (COG1443; EC 5.3.3.2): NMAR_RS01665 (WP_012214696.1, 216 aa)
- IspA, Geranylgeranyl pyrophosphate synthase (COG0142; EC 2.5.1.10): NMAR_RS01520 (WP_012214670.1, 283 aa), NMAR_RS01660 (WP_012214695.1, 326 aa)
Not found in this genome: GlpA (COG0578), GpsA (COG0240), DAK1 (COG2376), ERG8 (COG3890), MVD1 (COG3407), LldD (COG1304), Dxr (COG0743), IspD (COG1211), IspE (COG1947), IspF (COG0245), IspG (COG0821), IspH (COG0761)
